FMN biosynthesis in Sinanaerobacter chloroacetimidivorans

Class: Cofactor biosynthesis. Proteins placed by automatic annotation (unreviewed entries).

Sub-pathway: FMN from riboflavin (ATP route)
Step 1 of 1: riboflavin kinase (EC 2.7.1.26); FAD synthase (EC 2.7.7.2). Genes: KCX82_02595 (A0A8J8B1Z9)
  riboflavin + ATP = FMN + ADP + H(+) [RHEA:14357]
  FMN + ATP + H(+) = FAD + diphosphate [RHEA:17237]
